Organism: Algoriphagus alkaliphilus. Proteins placed by automatic annotation (unreviewed entries).

Sub-pathway: IMP from hypoxanthine
Step 1 of 1: hypoxanthine phosphoribosyltransferase (EC 2.4.2.8). Genes: SAMN03080617_01930 (A0A1G5XR71)
  GMP + diphosphate = guanine + 5-phospho-alpha-D-ribose 1-diphosphate [RHEA:25424]
  IMP + diphosphate = hypoxanthine + 5-phospho-alpha-D-ribose 1-diphosphate [RHEA:17973]

Pathway: IMP biosynthesis via salvage pathway (purine metabolism) in Algoriphagus alkaliphilus.
